Anaplerotic Reactions in Pediococcus damnosus TMW 2 1535
Subsystem of EMBL GEMs Pediococcus damnosus TMW 2 1535, a genome-scale metabolic model of Pediococcus damnosus TMW 2 1535. It holds 3 reactions and 3 genes.
The model file names no subsystems; reactions are grouped by the subsystem or pathway that their identifiers have in BiGG, VMH, KEGG or MetaCyc, so a group may be only a fragment of its pathway.

- L-Malate + Nicotinamide adenine dinucleotide -> CO2 + Nicotinamide adenine dinucleotide - reduced + Pyruvate in the cytosol. Malic enzyme (NAD) (EC 1.1.1.39), encoded by ADU73_RS07305 [WP_046871938_1].
- H2O + Diphosphate -> H+ + 2 Phosphate in the cytosol. Inorganic diphosphatase (EC 3.6.1.1), encoded by ADU73_RS09400 [WP_046871134_1] or WP_056986528.1.
- H2O + Inorganic triphosphate -> H+ + Phosphate + Diphosphate in the cytosol. Inorganic triphosphatase (EC 3.6.1.25), encoded by WP_056986528.1.